# RNA processing > pre-mRNA splicing > U2-type-intron-specific major spliceosome > U1 small nuclear ribonucleoprotein particle (snRNP) > accessory protein activities > pre-mRNA-processing protein (PRP39)

Organism: Chenopodium quinoa
Source: MapMan bin assignment (PLAZA 5.0)

Genes assigned to this bin (2):
- LOC110689713 (pre-mRNA-processing factor 39-like)
- LOC110728007 (pre-mRNA-processing factor 39-like)

Identifier: 16.2.1.1.5.3
Parent bin: RNA processing > pre-mRNA splicing > U2-type-intron-specific major spliceosome > U1 small nuclear ribonucleoprotein particle (snRNP) > accessory protein activities
